Organism: Candida dubliniensis CD36. Proteins placed by automatic annotation (unreviewed entries).

Member: ribonucleoside-diphosphate reductase (EC 1.17.4.1). Genes: Cd36_17930 (B9WB00), Cd36_30920 (B9WLY3)
  a 2'-deoxyribonucleoside 5'-diphosphate + [thioredoxin]-disulfide + H2O = a ribonucleoside 5'-diphosphate + [thioredoxin]-dithiol [RHEA:23252]

Pathway: DNA replication (genetic information processing) in Candida dubliniensis CD36.
